Organism: Zostera marina
Source: MapMan bin assignment (PLAZA 5.0)

Genes assigned to this bin (1):
- Zosma01g18970

MapMan bin: Photosynthesis > photophosphorylation > photosystem II > photosynthetic acclimation > regulatory phosphorylation > phosphatase (PBCP)
Identifier: 1.1.1.5.1.4
Parent bin: Photosynthesis > photophosphorylation > photosystem II > photosynthetic acclimation > regulatory phosphorylation
